XMP biosynthesis via de novo pathway in Deinococcus phoenicis

Class: Purine metabolism. Proteins placed by automatic annotation (unreviewed entries).

Sub-pathway: XMP from IMP
Step 1 of 1: IMP dehydrogenase (EC 1.1.1.205). Genes: guaB (DEIPH_ctg070orf0014, A0A016QKV9)
  IMP + NAD(+) + H2O = XMP + NADH + H(+) [RHEA:11708]
